# Homologous recombination - Agrobacterium arsenijevicii
KEGG pathway aars03440
Organism: Agrobacterium arsenijevicii (Prokaryotes > Bacteria > Alphaproteobacteria > Agrobacterium)
The steps and any description are KEGG's general ones. This genome's genes are matched to them by orthology.
Only part of this genome's gene assignments is listed here.
Class: Genetic Information Processing > Replication and repair

Homologous recombination (HR) is essential for the accurate repair of DNA double-strand breaks (DSBs), potentially lethal lesions. HR takes place in the late S-G2 phase of the cell cycle and involves the generation of a single-stranded region of DNA, followed by strand invasion, formation of a Holliday junction, DNA synthesis using the intact strand as a template, branch migration and resolution. It is investigated that RecA/Rad51 family proteins play a central role. The breast cancer susceptibility protein Brca2 and the RecQ helicase BLM (Bloom syndrome mutated) are tumor suppressors that maintain genome integrity, at least in part, through HR.

Genes:
pnp (AB1J11_012975): polyribonucleotide nucleotidyltransferase [K00962; EC 2.7.7.8]
ruvC (AB1J11_014935): crossover junction endodeoxyribonuclease RuvC [K01159; EC 3.1.21.10]
polA (AB1J11_013110): DNA polymerase I [K02335; EC 2.7.7.7]
dnaE (AB1J11_004560): DNA polymerase III subunit alpha [K02337; EC 2.7.7.7]
dnaN (AB1J11_014050): DNA polymerase III subunit beta [K02338; EC 2.7.7.7]
recA (AB1J11_007830): recombination protein RecA [K03553]
recX (AB1J11_023170): regulatory protein [K03565]
recO (AB1J11_003380): DNA repair protein RecO (recombination protein O) [K03584]
recN (AB1J11_008735): DNA repair protein RecN (Recombination protein N) [K03631]
recG (AB1J11_007360): ATP-dependent DNA helicase RecG [K03655; EC 5.6.2.4]
recJ (AB1J11_006435): single-stranded-DNA-specific exonuclease [K07462; EC 3.1.-.-]
